CDP-diacylglycerol biosynthesis in Allobosea lupini

Class: Phospholipid metabolism. Proteins placed by automatic annotation (unreviewed entries).

Sub-pathway: CDP-diacylglycerol from sn-glycerol 3-phosphate
Step 3 of 3: phosphatidate cytidylyltransferase (EC 2.7.7.41). Genes: SAMN04515666_101170 (A0A1H7FZV7)
  a 1,2-diacyl-sn-glycero-3-phosphate + CTP + H(+) = a CDP-1,2-diacyl-sn-glycerol + diphosphate [RHEA:16229]
